A KEGG organism pathway
Organism: Phaeobacter piscinae (Prokaryotes > Bacteria > Alphaproteobacteria > Phaeobacter)
Genes are placed on KEGG's reference pathway by orthology. The organism may not use every step.

## Reaction sequence 1
1. L-Glutamate => gamma-L-Glutamyl-L-cysteine. ATP + L-Glutamate + L-Cysteine <=> ADP + Orthophosphate + gamma-L-Glutamyl-L-cysteine (R00894, EC 6.3.2.2). Catalysed by glutamate---cysteine ligase: PhaeoP14_00216.
2. gamma-L-Glutamyl-L-cysteine => Glutathione. ATP + gamma-L-Glutamyl-L-cysteine + Glycine <=> ADP + Orthophosphate + Glutathione (R00497, EC 6.3.2.3). Catalysed by glutathione synthase: gshB (PhaeoP14_02416).

## Further reactions
* 5-Oxoproline => L-Glutamate. ATP + 5-Oxoproline + 2 H2O <=> ADP + Orthophosphate + L-Glutamate (R00251, EC 3.5.2.9). Catalysed by 5-oxoprolinase (ATP-hydrolysing) subunit A: PhaeoP14_02642; 5-oxoprolinase (ATP-hydrolysing) subunit C: PhaeoP14_02643.
* NADPH + Glutathione disulfide => NADP+ + Glutathione. 2 Glutathione + NADP+ <=> Glutathione disulfide + NADPH + H+ (R00115, EC 1.8.1.7). Catalysed by glutathione reductase (NADPH): PhaeoP14_00156, gor (PhaeoP14_02158).
* Glutathione => Cys-Gly + L-Glutamate. Glutathione + H2O <=> Cys-Gly + L-Glutamate (R00494, EC 3.4.19.13). Catalysed by gamma-glutamyltranspeptidase / glutathione hydrolase: ggt (PhaeoP14_02586), PhaeoP14_03119.
* Cys-Gly => Glycine + L-Cysteine. Cys-Gly + H2O <=> L-Cysteine + Glycine (R00899, EC 3.4.11.1, 3.4.11.2). Catalysed by leucyl aminopeptidase: PhaeoP14_00095, pepA (PhaeoP14_01790); aminopeptidase N: pepN (PhaeoP14_00907).
* Glutathione + L-Amino acid => (5-L-Glutamyl)-L-amino acid + Cys-Gly. Glutathione + L-Amino acid <=> Cys-Gly + (5-L-Glutamyl)-L-amino acid (R01262, EC 2.3.2.2). Catalysed by gamma-glutamyltranspeptidase / glutathione hydrolase: ggt, PhaeoP14_03119.
* RX + Glutathione => R-S-Glutathione. RX + Glutathione <=> Halide + R-S-Glutathione (R03522, EC 2.5.1.18). Catalysed by glutathione S-transferase: PhaeoP14_00365, PhaeoP14_00666, PhaeoP14_01124, PhaeoP14_02162, PhaeoP14_02414, PhaeoP14_02618, PhaeoP14_03068, PhaeoP14_03140, PhaeoP14_03420.
* R-S-Glutathione => R-S-Cysteinylglycine + L-Glutamate. R-S-Glutathione + H2O <=> R-S-Cysteinylglycine + L-Glutamate (R03916, EC 2.3.2.2). Catalysed by gamma-glutamyltranspeptidase / glutathione hydrolase: ggt, PhaeoP14_03119.
* R-S-Cysteinylglycine => S-Substituted L-cysteine + Glycine. R-S-Cysteinylglycine + H2O <=> S-Substituted L-cysteine + Glycine (R04951, EC 3.4.11.1, 3.4.11.2). Catalysed by leucyl aminopeptidase: PhaeoP14_00095, pepA; aminopeptidase N: pepN.
* Glutathione <=> Cys-Gly + 5-Oxoproline (R11861, EC 4.3.2.7). Catalysed by glutathione-specific gamma-glutamylcyclotransferase: chaC (PhaeoP14_02306), PhaeoP14_03550.
* Glutathione => Glutathione disulfide. 2 Glutathione + ROOH <=> Glutathione disulfide + H2O + ROH (R12578, EC 1.11.1.27). Catalysed by glutaredoxin/glutathione-dependent peroxiredoxin: PhaeoP14_02700.
* NADP+ => NADPH. Isocitrate + NADP+ <=> 2-Oxoglutarate + CO2 + NADPH + H+ (R00267, EC 1.1.1.42). Catalysed by isocitrate dehydrogenase: icd (PhaeoP14_02595).
* NADP+ => NADPH. beta-D-Glucose 6-phosphate + NADP+ <=> D-Glucono-1,5-lactone 6-phosphate + NADPH + H+ (R02736, EC 1.1.1.363, 1.1.1.49). Catalysed by glucose-6-phosphate 1-dehydrogenase: zwf1 (PhaeoP14_01420), zwf2 (PhaeoP14_02560).
* L-Ornithine => Putrescine. L-Ornithine <=> Putrescine + CO2 (R00670, EC 4.1.1.17). Catalysed by ornithine decarboxylase: PhaeoP14_00298, PhaeoP14_01083.
* Putrescine => Spermidine. S-Adenosylmethioninamine + Putrescine <=> 5'-Methylthioadenosine + Spermidine (R01920, EC 2.5.1.16). Catalysed by spermidine synthase: speE (PhaeoP14_01352).
* Cadaverine => Aminopropylcadaverine. S-Adenosylmethioninamine + Cadaverine <=> 5'-Methylthioadenosine + Aminopropylcadaverine (R08359, EC 2.5.1.16). Catalysed by spermidine synthase: speE.

The pathway described above: Glutathione metabolism - Phaeobacter piscinae
KEGG pathway ppic00480
Class: Metabolism > Metabolism of other amino acids

## Modules complete in this genome
* Glutathione biosynthesis, glutamate => glutathione (M00118)
